# Ggh
Organism: Mus musculus (translated from human by orthology)
Evidence: text mining, prediction, high-throughput screens or automatic expansion of pathway diagrams; not curated as such by hand
Identifier: Q9Z0L8
Protein name: Gamma-glutamyl hydrolase

Text-mined or predicted regulation:
- Transcription factors without a cited paper, each regulates transcription of Ggh: Cebpa, Ctcf, Egr1, Ets1, Hnf4a, Tfap2c [PAZAR, DoRothEA confidence D]; E2f4 [PAZAR, ReMap, DoRothEA confidence B]; Tcf4 [ENCODE-proximal, ReMap, DoRothEA confidence D]